Organism: Eucalyptus grandis
Source: MapMan bin assignment (MapMan 3, Phytozome 201)

Synthesis-degradation (29):
- LOC104454071 (3-oxo-5-alpha-steroid 4-dehydrogenase 1)
- XM_030639786.1
- 28-homocastasterone‚àö√ß¬¨‚ä†
- EUGRSUZ_G02660
- LOC104454642 (cycloartenol-C-24-methyltransferase)
- LOC104453389 (polyprenol reductase 2)
- EUGRSUZ_L02951
- EUGRSUZ_F02214
- LOC104455966 (cycloartenol-C-24-methyltransferase)
- EUGRSUZ_G03316
- LOC104423240 (squalene monooxygenase SE1)
- LOC104456991 (polyprenol reductase 2)
- LOC104454641 (cycloartenol-C-24-methyltransferase)
- EUGRSUZ_L03695
- 22(s),23(s)-homobrassinolide
- LOC104433736 (sterol 14-demethylase)
- 24-epicastasterone
- LOC104418420 (squalene epoxidase 3)
- brassinolide
- LOC104443743 (delta(14)-sterol reductase)
- LOC104447805 (squalene monooxygenase SE1)
- LOC104422113 (delta(7)-sterol-C5(6)-desaturase)
- LOC104454072 (very-long-chain enoyl-CoA reductase)
- 24-epibrassinolide
- XM_030641200.1
- LOC104441915 (steroid 5-alpha-reductase DET2)
- LOC104422216 (probable 3-beta-hydroxysteroid-Delta(8),Delta(7)-isomerase)
- castasterone
- XM_030631383.1

Signal transduction (4):
LOC104449700, LOC104453476, XM_030624724.1, XM_030634588.1

Induced-regulated-responsive-activated (1):
- LOC104433817 (DNA topoisomerase 6 subunit B)

MapMan bin: hormone metabolism > brassinosteroid
Identifier: 17.3
Parent bin: hormone metabolism
Child terms with annotated genes: hormone metabolism > brassinosteroid > synthesis-degradation (29); hormone metabolism > brassinosteroid > signal transduction (4); hormone metabolism > brassinosteroid > induced-regulated-responsive-activated (1)
